L-lysine biosynthesis via DAP pathway in Stecheria intestinalis

Class: Amino-acid biosynthesis. Proteins placed by automatic annotation (unreviewed entries).

Sub-pathway: (S)-tetrahydrodipicolinate from L-aspartate
Step 1 of 4: aspartate kinase (EC 2.7.2.4). Genes: FYJ51_02545 (A0A7X2TFI1)
  L-aspartate + ATP = 4-phospho-L-aspartate + ADP [RHEA:23776]
Step 2 of 4: aspartate-semialdehyde dehydrogenase (EC 1.2.1.11). Genes: asd (FYJ51_02550, A0A7X2TEL6)
  L-aspartate 4-semialdehyde + phosphate + NADP(+) = 4-phospho-L-aspartate + NADPH + H(+) [RHEA:24284]
Step 3 of 4: 4-hydroxy-tetrahydrodipicolinate synthase (EC 4.3.3.7). Genes: dapA (FYJ51_02745, A0A7X2NQU2), dapA (FYJ51_04990, A0A7X2NRT7)
  L-aspartate 4-semialdehyde + pyruvate = (2S,4S)-4-hydroxy-2,3,4,5-tetrahydrodipicolinate + H2O + H(+) [RHEA:34171]

Sub-pathway: L-lysine from DL-2,6-diaminopimelate
Step 1 of 1: diaminopimelate decarboxylase (EC 4.1.1.20). Genes: lysA (FYJ51_10155, A0A7X2NUA1)
  meso-2,6-diaminopimelate + H(+) = L-lysine + CO2 [RHEA:15101]
